Chorismate biosynthesis in Phreatobacter cathodiphilus

Class: Metabolic intermediate biosynthesis. Proteins placed by automatic annotation (unreviewed entries).

Sub-pathway: chorismate from D-erythrose 4-phosphate and phosphoenolpyruvate
Step 2 of 7: 3-dehydroquinate synthase (EC 4.2.3.4). Genes: aroB (C6569_21045, A0A2S0NI03)
  7-phospho-2-dehydro-3-deoxy-D-arabino-heptonate = 3-dehydroquinate + phosphate [RHEA:21968]
Step 3 of 7: 3-dehydroquinate dehydratase (EC 4.2.1.10). Genes: aroQ (C6569_06320, A0A2S0N984), aroQ (C6569_12795, A0A2S0NCK3)
  3-dehydroquinate = 3-dehydroshikimate + H2O [RHEA:21096]
Step 4 of 7: shikimate dehydrogenase (NADP(+)) (EC 1.1.1.25). Genes: aroE (C6569_18055, A0A2S0NFY7)
  shikimate + NADP(+) = 3-dehydroshikimate + NADPH + H(+) [RHEA:17737]
Step 5 of 7: shikimate kinase (EC 2.7.1.71). Genes: aroK (C6569_21040, A0A2S0NGN1)
  shikimate + ATP = 3-phosphoshikimate + ADP + H(+) [RHEA:13121]
Step 6 of 7: 3-phosphoshikimate 1-carboxyvinyltransferase (EC 2.5.1.19). Genes: aroA (C6569_20630, A0A2S0NH61)
  3-phosphoshikimate + phosphoenolpyruvate = 5-O-(1-carboxyvinyl)-3-phosphoshikimate + phosphate [RHEA:21256]
Step 7 of 7: chorismate synthase (EC 4.2.3.5). Genes: aroC (C6569_01500, A0A2S0N6S0)
  5-O-(1-carboxyvinyl)-3-phosphoshikimate = chorismate + phosphate [RHEA:21020]
